Gut microbiome atlas model msp_1044: D-Glutamine and D-glutamate metabolism
Organism: unclassified Fusobacterium (metagenomic species pangenome msp_1044)
4 reactions.
The model file names no subsystems; reactions are grouped by the subsystem or pathway that their identifiers have in BiGG, VMH, KEGG or MetaCyc, so a group may be only a fragment of its pathway.

reaction | equation | compartment | EC | gene rule | PMID
L-Glutamate racemase | L-Glutamate ⇌ D-Glutamate | cytosol | 5.1.1.3 | - | -
UDP-N-acetylmuramoyl-L-alanine:D-glutamate ligase(ADP-forming) | ATP + D-Glutamate + UDP-N-acetylmuramoyl-L-alanine → ADP + Phosphate + H+ + UDP-N-acetylmuramoyl-L-alanyl-D-glutamate | cytosol | 6.3.2.9 | - | -
D-Glutamine amidohydrolase | H2O + D-Glutamine → NH3 + D-Glutamate | cytosol | 3.5.1.2, 3.5.1.35, 3.5.1.38 | - | -
UDP-N-acetylmuramate:L-alanine ligase (ADP-forming) | ATP + L-Alanine + UDP-MurNAc → ADP + Phosphate + H+ + UDP-N-acetylmuramoyl-L-alanine | cytosol | 6.3.2.8 | - | -